L-serine biosynthesis in Eubucco bourcierii

Class: Amino-acid biosynthesis. Proteins placed by automatic annotation (unreviewed entries).

Sub-pathway: L-serine from 3-phospho-D-glycerate
Step 1 of 3: phosphoglycerate dehydrogenase (EC 1.1.1.95). Genes: Phgdh (EUBBOU_R03463, A0A7K8XBV6)
  (2R)-3-phosphoglycerate + NAD(+) = 3-phosphooxypyruvate + NADH + H(+) [RHEA:12641]
Step 2 of 3: phosphoserine transaminase (EC 2.6.1.52). Genes: Psat1 (EUBBOU_R02587, A0A7K8XQF8)
  O-phospho-L-serine + 2-oxoglutarate = 3-phosphooxypyruvate + L-glutamate [RHEA:14329]
